Protein homeostasis > protein quality control > ER Quality Control (ERQC) machinery
Beta vulgaris subsp. vulgaris, MapMan bin assignment (MapMan store resource 534)

Identifier: 19.1.1
Parent bin: Protein homeostasis > protein quality control
Child terms with annotated genes: Protein homeostasis > protein quality control > ER Quality Control (ERQC) machinery > calnexin/calreticulin chaperone system (8); Protein homeostasis > protein quality control > ER Quality Control (ERQC) machinery > BiP chaperone system (10)

Protein homeostasis > protein quality control > ER Quality Control (ERQC) machinery > calnexin/calreticulin chaperone system (8):
- bv3_057780_xsus
- bv3_068450_rxhu
- bv4_074880_rnnt
- bv4_076780_nxng
- bv5_116320_fnoc
- bv5_126880_qzmh
- bv_003480_dwsd
- bv_003750_fxhy

Protein homeostasis > protein quality control > ER Quality Control (ERQC) machinery > BiP chaperone system (10):
bv8_201180_yksq, bv5_107090_ttex, bv7_162290_zxhr, bv2_031310_ynxs, bv9_220650_jyxf, bv5_121520_ywjf, bv5_122530_dcir, bv9_223130_tdht, bv5_103020_mmxt, bv8_200560_ohkm
